A KEGG organism pathway
Organism: Mycolicibacterium phlei (Prokaryotes > Bacteria > Actinomycetota > Mycolicibacterium)
Projected from a reference pathway through KEGG orthologs, so not all of it need apply to this organism.
Only part of this genome's gene assignments is listed here.

Reactions:
Cholesterol => Cholest-4-en-3-one. Cholesterol + Oxygen <=> Cholest-4-en-3-one + Hydrogen peroxide (R01459, EC 1.1.3.6). Catalysed by cholesterol oxidase: choD (MPHLCCUG_01453).
Androstenedione => Androsta-1,4-diene-3,17-dione. Androstenedione + Acceptor <=> Androsta-1,4-diene-3,17-dione + Reduced acceptor (R09884, EC 1.3.99.4). Catalysed by 3-oxosteroid 1-dehydrogenase: ksdD_1 (MPHLCCUG_00564), kstD_1 (MPHLCCUG_02603), kstD_2 (MPHLCCUG_02624), kstD_3 (MPHLCCUG_03809), ksdD_2 (MPHLCCUG_05061).
Androsta-1,4-diene-3,17-dione => 9alpha-Hydroxyandrosta-1,4-diene-3,17-dione. Androsta-1,4-diene-3,17-dione + 2 Reduced ferredoxin + 2 H+ + Oxygen <=> 9alpha-Hydroxyandrosta-1,4-diene-3,17-dione + 2 Oxidized ferredoxin + H2O (R09860, EC 1.14.15.30). Catalysed by 3-ketosteroid 9alpha-monooxygenase subunit A: kshA_1 (MPHLCCUG_00577), kshA_2 (MPHLCCUG_00595), kshA_3 (MPHLCCUG_01870), kshA_4 (MPHLCCUG_01926), kshA_6 (MPHLCCUG_02604); 3-ketosteroid 9alpha-monooxygenase subunit B: hmp_1 (MPHLCCUG_00490), hmp_4 (MPHLCCUG_03747).
3-Hydroxy-9,10-secoandrosta-1,3,5(10)-triene-9,17-dione => 3,4-Dihydroxy-9,10-secoandrosta-1,3,5(10)-triene-9,17-dione. 3-Hydroxy-9,10-secoandrosta-1,3,5(10)-triene-9,17-dione + Reduced FMN + Oxygen <=> 3,4-Dihydroxy-9,10-secoandrosta-1,3,5(10)-triene-9,17-dione + FMN + H2O (R09819, EC 1.14.14.12). Catalysed by 3-hydroxy-9,10-secoandrosta-1,3,5(10)-triene-9,17-dione monooxygenase: hsaA_1 (MPHLCCUG_00491), hsaA_2 (MPHLCCUG_01764), hsaA_4 (MPHLCCUG_02628), hsaA_5 (MPHLCCUG_03656), hsaA_6 (MPHLCCUG_03657); 3-hydroxy-9,10-secoandrosta-1,3,5(10)-triene-9,17-dione monooxygenase reductase component: hsaB_1 (MPHLCCUG_00494).
3,4-Dihydroxy-9,10-secoandrosta-1,3,5(10)-triene-9,17-dione => 3-Hydroxy-5,9,17-trioxo-4,5:9,10-disecoandrosta-1(10),2-dien-4-oate. 3,4-Dihydroxy-9,10-secoandrosta-1,3,5(10)-triene-9,17-dione + Oxygen <=> 3-Hydroxy-5,9,17-trioxo-4,5:9,10-disecoandrosta-1(10),2-dien-4-oate (R04597, EC 1.13.11.25). Catalysed by 3,4-dihydroxy-9,10-secoandrosta-1,3,5(10)-triene-9,17-dione 4,5-dioxygenase: hsaC_1 (MPHLCCUG_00493), hsaC_2 (MPHLCCUG_02627).
3-Hydroxy-5,9,17-trioxo-4,5:9,10-disecoandrosta-1(10),2-dien-4-oate => 3-[(3aS,4S,7aS)-7a-Methyl-1,5-dioxo-octahydro-1H-inden-4-yl]propanoate. 3-Hydroxy-5,9,17-trioxo-4,5:9,10-disecoandrosta-1(10),2-dien-4-oate + H2O <=> 3-[(3aS,4S,7aS)-7a-Methyl-1,5-dioxo-octahydro-1H-inden-4-yl]propanoate + (2Z,4Z)-2-Hydroxyhexa-2,4-dienoate (R09883, EC 3.7.1.17). Catalysed by 4,5:9,10-diseco-3-hydroxy-5,9,17-trioxoandrosta-1(10),2-diene-4-oate hydrolase: hsaD_1 (MPHLCCUG_00492).
3-[(3aS,4S,7aS)-7a-Methyl-1,5-dioxo-octahydro-1H-inden-4-yl]propanoate => 3-[(3aS,4S,7aS)-7a-Methyl-1,5-dioxo-octahydro-1H-inden-4-yl]propanoyl-CoA. ATP + 3-[(3aS,4S,7aS)-7a-Methyl-1,5-dioxo-octahydro-1H-inden-4-yl]propanoate + CoA <=> AMP + Diphosphate + 3-[(3aS,4S,7aS)-7a-Methyl-1,5-dioxo-octahydro-1H-inden-4-yl]propanoyl-CoA (R10769, EC 6.2.1.41). Catalysed by HIP---CoA ligase: lcfB_8 (MPHLCCUG_03698).
3-[(3aS,4S,7aS)-7a-Methyl-1,5-dioxo-octahydro-1H-inden-4-yl]propanoyl-CoA <=> 3-[(3aS,4S,5R,7aS)-5-Hydroxy-7a-methyl-1-oxooctahydro-1H-inden-4-yl]propanoyl-CoA (R13475, EC 1.1.-.-). Catalysed by hydroxylacyl dehydrogenase: novJ (MPHLCCUG_00514).
3-[(3aS,4S,5R,7aS)-5-Hydroxy-7a-methyl-1-oxooctahydro-1H-inden-4-yl]propanoyl-CoA => (2E)-3-[(3aS,4S,5R,7aS)-5-Hydroxy-7a-methyl-1-oxooctahydro-1H-inden-4-yl]prop-2-enoyl-CoA. 3-[(3aS,4S,5R,7aS)-5-Hydroxy-7a-methyl-1-oxooctahydro-1H-inden-4-yl]propanoyl-CoA + Acceptor <=> (2E)-3-[(3aS,4S,5R,7aS)-5-Hydroxy-7a-methyl-1-oxooctahydro-1H-inden-4-yl]prop-2-enoyl-CoA + Reduced acceptor (R13476, EC 1.3.99.-). Catalysed by 5OH-HIP-CoA dehydrogenase: acdA_3 (MPHLCCUG_00509).
(2E)-3-[(3aS,4S,5R,7aS)-5-Hydroxy-7a-methyl-1-oxooctahydro-1H-inden-4-yl]prop-2-enoyl-CoA => 3-[(3aS,4S,5R,7aS)-5-Hydroxy-7a-methyl-1-oxooctahydro-1H-inden-4-yl]-3-hydroxypropanoyl-CoA. (2E)-3-[(3aS,4S,5R,7aS)-5-Hydroxy-7a-methyl-1-oxooctahydro-1H-inden-4-yl]prop-2-enoyl-CoA + H2O <=> 3-[(3aS,4S,5R,7aS)-5-Hydroxy-7a-methyl-1-oxooctahydro-1H-inden-4-yl]-3-hydroxypropanoyl-CoA (R13477, EC 4.2.1.-). Catalysed by enoyl-CoA hydratase: MPHLCCUG_01885.
3-[(3aS,4S,5R,7aS)-5-Hydroxy-7a-methyl-1-oxooctahydro-1H-inden-4-yl]-3-oxopropanoyl-CoA => Acetyl-CoA + (3aS,4S,5R,7aS)-5-Hydroxy-7a-methyl-1-oxooctahydro-1H-indene-4-carboxyl-CoA. 3-[(3aS,4S,5R,7aS)-5-Hydroxy-7a-methyl-1-oxooctahydro-1H-inden-4-yl]-3-oxopropanoyl-CoA + CoA <=> (3aS,4S,5R,7aS)-5-Hydroxy-7a-methyl-1-oxooctahydro-1H-indene-4-carboxyl-CoA + Acetyl-CoA (R13479, EC 2.3.1.16). Catalysed by acetyl-CoA acyltransferase: pcaF_1 (MPHLCCUG_00516), fadA_1 (MPHLCCUG_00533), fadA_3 (MPHLCCUG_01900), fadA_4 (MPHLCCUG_02986), fadA_5 (MPHLCCUG_03772), fadA_6 (MPHLCCUG_04148), pcaF_3 (MPHLCCUG_04188).
(3aS,4S,5R,7aS)-5-Hydroxy-7a-methyl-1-oxooctahydro-1H-indene-4-carboxyl-CoA <=> (7aS)-7a-Methyl-1,5-dioxo-2,3,5,6,7,7a-hexahydro-1H-indene-4-carboxyl-CoA (R13480). Catalysed by hydroxylacyl dehydrogenase: novJ.
(7aS)-7a-Methyl-1,5-dioxo-2,3,5,6,7,7a-hexahydro-1H-indene-4-carboxyl-CoA => (3R)-2-(2-carboxyethyl)-3-methyl-6-oxocyclohex-1-ene-1-carboxyl-CoA. (7aS)-7a-Methyl-1,5-dioxo-2,3,5,6,7,7a-hexahydro-1H-indene-4-carboxyl-CoA + H2O <=> (3R)-2-(2-carboxyethyl)-3-methyl-6-oxocyclohex-1-ene-1-carboxyl-CoA (R13481, EC 4.1.-.-). Catalysed by HIEC-CoA hydrolase: echA8_2 (MPHLCCUG_00526).
(3R)-2-(2-carboxyethyl)-3-methyl-6-oxocyclohex-1-ene-1-carboxyl-CoA => 9-Carboxy-6-methyl-3,7-dioxononanoyl-CoA. (3R)-2-(2-carboxyethyl)-3-methyl-6-oxocyclohex-1-ene-1-carboxyl-CoA + H2O <=> 9-Carboxy-6-methyl-3,7-dioxononanoyl-CoA (R13482, EC 4.1.-.-). Catalysed by COCHEA-CoA hydrolase alpha subunit: gctA (MPHLCCUG_00525); COCHEA-CoA hydrolase beta subunit: catJ (MPHLCCUG_00524).
9-Carboxy-6-methyl-3,7-dioxononanoyl-CoA => Acetyl-CoA + 7-Carboxy-4-methyl-5-oxoheptanoyl-CoA. 9-Carboxy-6-methyl-3,7-dioxononanoyl-CoA + CoA <=> 7-Carboxy-4-methyl-5-oxoheptanoyl-CoA + Acetyl-CoA (R13483, EC 2.3.1.16). Catalysed by acetyl-CoA acyltransferase: pcaF_1, fadA_1, fadA_3, fadA_4, fadA_5, fadA_6, pcaF_3.
7-Carboxy-4-methyl-5-oxoheptanoyl-CoA => (2E)-7-Carboxy-4-methyl-5-oxohept-2-enoyl-CoA. 7-Carboxy-4-methyl-5-oxoheptanoyl-CoA + Acceptor <=> (2E)-7-Carboxy-4-methyl-5-oxohept-2-enoyl-CoA + Reduced acceptor (R13484, EC 1.3.99.-). Catalysed by acyl-CoA dehydrogenase: mmgC_1 (MPHLCCUG_00511).
(2E)-7-Carboxy-4-methyl-5-oxohept-2-enoyl-CoA => 7-Carboxy-3-hydroxy-4-methyl-5-oxoheptanoyl-CoA. (2E)-7-Carboxy-4-methyl-5-oxohept-2-enoyl-CoA + H2O <=> 7-Carboxy-3-hydroxy-4-methyl-5-oxoheptanoyl-CoA (R13485, EC 4.2.1.-). Catalysed by enoyl-CoA hydratase: fcbB2_1 (MPHLCCUG_00618), echA8_14 (MPHLCCUG_03786), fcbB2_2 (MPHLCCUG_04795).
(25S)-3-Oxocholest-4-en-26-oyl-CoA => 3-Oxocholest-4,24-dien-26-oyl-CoA. (25S)-3-Oxocholest-4-en-26-oyl-CoA + Acceptor <=> 3-Oxocholest-4,24-dien-26-oyl-CoA + Reduced acceptor (R13463, EC 1.3.99.-). Catalysed by 3-oxocholest-4-en-26-oyl-CoA dehydrogenase beta subunit: acdA_4 (MPHLCCUG_00600).
(25R)-3-Oxocholest-4-en-26-oyl-CoA <=> (25S)-3-Oxocholest-4-en-26-oyl-CoA (R13462, EC 5.1.99.4). Catalysed by alpha-methylacyl-CoA racemase: fldA_7 (MPHLCCUG_04136), bbsF_6 (MPHLCCUG_05084).
5alpha-Androstane-3,17-dione => Androstenedione. 5alpha-Androstane-3,17-dione + Acceptor <=> Androstenedione + Reduced acceptor (R01834, EC 1.3.99.5). Catalysed by 3-oxo-5alpha-steroid 4-dehydrogenase: MPHLCCUG_02608.
5-Androstene-3,17-dione <=> Androstenedione (R09955, EC 5.3.3.1). Catalysed by steroid Delta-isomerase: MPHLCCUG_00647.
3,24-Dioxocholest-4-en-26-oyl-CoA => Propanoyl-CoA + 3-Oxochol-4-en-24-oyl-CoA. 3,24-Dioxocholest-4-en-26-oyl-CoA + CoA <=> 3-Oxochol-4-en-24-oyl-CoA + Propanoyl-CoA (R13467, EC 2.3.1.16). Catalysed by acetyl-CoA acyltransferase: pcaF_1, fadA_1, fadA_3, fadA_4, fadA_5, fadA_6, pcaF_3.
3-Oxochol-4-en-24-oyl-CoA => 3-Oxochol-4,22-dien-24-oyl-CoA. 3-Oxochol-4-en-24-oyl-CoA + Acceptor <=> 3-Oxochol-4,22-dien-24-oyl-CoA + Reduced acceptor (R13468, EC 1.3.99.-). Catalysed by 3-oxochol-4-en-24-oyl-CoA dehydrogenase: bbsG_1 (MPHLCCUG_00487).
3,22-Dioxochol-4-en-24-oyl-CoA => Acetyl-CoA + 3-Oxopregnene-20-carboxyl-CoA. 3,22-Dioxochol-4-en-24-oyl-CoA + CoA <=> 3-Oxopregnene-20-carboxyl-CoA + Acetyl-CoA (R13471, EC 2.3.1.16). Catalysed by acetyl-CoA acyltransferase: pcaF_1, fadA_1, fadA_3, fadA_4, fadA_5, fadA_6, pcaF_3.
3-Oxopregnene-20-carboxyl-CoA => 3-Oxo-4,17-pregnadiene-20-carboxyl-CoA. 3-Oxopregnene-20-carboxyl-CoA + Acceptor <=> 3-Oxo-4,17-pregnadiene-20-carboxyl-CoA + Reduced acceptor (R13472). Catalysed by 3-oxo-4-pregnene-20-carboxyl-CoA dehydrogenase alpha subunit: acrC_3 (MPHLCCUG_00535); 3-oxo-4-pregnene-20-carboxyl-CoA dehydrogenase beta subunit: acrC_4 (MPHLCCUG_00536).
3-Oxo-4,17-pregnadiene-20-carboxyl-CoA => 17-Hydroxy-3-oxo-4-pregnene-20-carboxyl-CoA. 3-Oxo-4,17-pregnadiene-20-carboxyl-CoA + H2O <=> 17-Hydroxy-3-oxo-4-pregnene-20-carboxyl-CoA (R13473, EC 4.2.1.-). Catalysed by 3-oxo-4,17-pregnadiene-20-carboxyl-CoA hydratase beta subunit: MPHLCCUG_00538.
17-Hydroxy-3-oxo-4-pregnene-20-carboxyl-CoA => Propanoyl-CoA + Androstenedione. 17-Hydroxy-3-oxo-4-pregnene-20-carboxyl-CoA <=> Androstenedione + Propanoyl-CoA (R13474, EC 4.1.3.-). Catalysed by 17-hydroxy-3-oxo-4-pregnene-20-carboxyl-CoA lyase: MPHLCCUG_00539.

The pathway described above: Steroid degradation - Mycolicibacterium phlei
KEGG pathway mphl00984
Class: Metabolism > Xenobiotics biodegradation and metabolism
